Organism: Brevundimonas subvibrioides ATCC 15264. Proteins placed by automatic annotation (unreviewed entries).

Sub-pathway: chorismate from D-erythrose 4-phosphate and phosphoenolpyruvate
Step 2 of 7: 3-dehydroquinate synthase (EC 4.2.3.4). Genes: aroB (Bresu_2389, D9QKB3)
  7-phospho-2-dehydro-3-deoxy-D-arabino-heptonate = 3-dehydroquinate + phosphate [RHEA:21968]
Step 3 of 7: 3-dehydroquinate dehydratase (EC 4.2.1.10). Genes: aroQ (Bresu_2201, D9QJF0)
  3-dehydroquinate = 3-dehydroshikimate + H2O [RHEA:21096]
Step 4 of 7: shikimate dehydrogenase (NADP(+)) (EC 1.1.1.25). Genes: aroE (Bresu_0359, D9QJS2)
  shikimate + NADP(+) = 3-dehydroshikimate + NADPH + H(+) [RHEA:17737]
Step 5 of 7: shikimate kinase (EC 2.7.1.71). Genes: aroK (Bresu_2390, D9QKB4)
  shikimate + ATP = 3-phosphoshikimate + ADP + H(+) [RHEA:13121]
Step 6 of 7: 3-phosphoshikimate 1-carboxyvinyltransferase (EC 2.5.1.19). Genes: aroA (Bresu_0785, D9QM15)
  3-phosphoshikimate + phosphoenolpyruvate = 5-O-(1-carboxyvinyl)-3-phosphoshikimate + phosphate [RHEA:21256]
Step 7 of 7: chorismate synthase (EC 4.2.3.5). Genes: aroC (Bresu_2336, D9QK61)
  5-O-(1-carboxyvinyl)-3-phosphoshikimate = chorismate + phosphate [RHEA:21020]

Pathway: chorismate biosynthesis (metabolic intermediate biosynthesis) in Brevundimonas subvibrioides ATCC 15264.
